A KEGG organism pathway
Organism: Streptomyces spectabilis (Prokaryotes > Bacteria > Actinomycetota > Streptomyces)
The steps and any description are KEGG's general ones. This genome's genes are matched to them by orthology.

[Genes]
- CP982_29785: ribonuclease III [K03685; EC 3.1.26.3]
- CP982_16590: oligoribonuclease [K13288; EC 3.1.-.-]

The pathway described above: Ribosome biogenesis in eukaryotes - Streptomyces spectabilis
KEGG pathway sspb03008
Class: Genetic Information Processing > Translation
